Organism: Kangiella geojedonensis. Proteins placed by automatic annotation (unreviewed entries).

Sub-pathway: 2-hydroxy-3-oxobutyl phosphate from D-ribulose 5-phosphate
Step 1 of 1: 3,4-dihydroxy-2-butanone-4-phosphate synthase (EC 4.1.99.12). Genes: ribB (TQ33_1890, A0A0F6TSH7)
  D-ribulose 5-phosphate = (2S)-2-hydroxy-3-oxobutyl phosphate + formate + H(+) [RHEA:18457]

Sub-pathway: 5-amino-6-(D-ribitylamino)uracil from GTP
Step 1 of 4: GTP cyclohydrolase II (EC 3.5.4.25). Genes: ribA (TQ33_1996, A0A0F6TSB9)
  GTP + 4 H2O = 2,5-diamino-6-hydroxy-4-(5-phosphoribosylamino)-pyrimidine + formate + 2 phosphate + 3 H(+) [RHEA:23704]
Step 2 of 4: diaminohydroxyphosphoribosylaminopyrimidine deaminase (EC 3.5.4.26); 5-amino-6-(5-phosphoribosylamino)uracil reductase (EC 1.1.1.193). Genes: TQ33_1892 (A0A0F6TS66)
  2,5-diamino-6-hydroxy-4-(5-phosphoribosylamino)-pyrimidine + H2O + H(+) = 5-amino-6-(5-phospho-D-ribosylamino)uracil + NH4(+) [RHEA:21868]
  5-amino-6-(5-phospho-D-ribitylamino)uracil + NADP(+) = 5-amino-6-(5-phospho-D-ribosylamino)uracil + NADPH + H(+) [RHEA:17845]

Sub-pathway: riboflavin from 2-hydroxy-3-oxobutyl phosphate and 5-amino-6-(D-ribitylamino)uracil
Step 1 of 2: 6,7-dimethyl-8-ribityllumazine synthase (EC 2.5.1.78). Genes: ribH (TQ33_1889, A0A0F6TRX4)
  (2S)-2-hydroxy-3-oxobutyl phosphate + 5-amino-6-(D-ribitylamino)uracil = 6,7-dimethyl-8-(1-D-ribityl)lumazine + phosphate + 2 H2O + H(+) [RHEA:26152]

Pathway: riboflavin biosynthesis (cofactor biosynthesis) in Kangiella geojedonensis.
